Organism: Boseongicola aestuarii. Proteins placed by automatic annotation (unreviewed entries).

Sub-pathway: acetyl-CoA from acetate
Step 1 of 2: acetate kinase (EC 2.7.2.1). Genes: ackA (BOA8489_01319, A0A238IZB8)
  acetate + ATP = acetyl phosphate + ADP [RHEA:11352]

Pathway: acetyl-CoA biosynthesis (metabolic intermediate biosynthesis) in Boseongicola aestuarii.
